Organism: Olea europaea
Source: MapMan bin assignment (PLAZA 5.0)

Genes assigned to this bin (2):
- Oeu057276.1
- Oeu031964.1

MapMan bin: Cell wall organisation > cellulose > cellulose synthase complex (CSC) > microtubule-dependent CSC insertion > microtubule-interacting protein (CC)
Identifier: 21.1.1.4.1
Parent bin: Cell wall organisation > cellulose > cellulose synthase complex (CSC) > microtubule-dependent CSC insertion
